Clusters of the STRING functional association network
Organism: Brevibacillus laterosporus DSM 25

Mixed, incl. Membrane transport protein, and Regulation of single-species biofilm formation: C4A76_03515, C4A76_20100, C4A76_20095, C4A76_20090, C4A76_20085
Mixed, incl. Peptidyl-serine acetylation, and DeoR-type HTH domain: C4A76_23075, C4A76_23070, C4A76_23065, C4A76_23060, GCA_000374385_00349, GCA_000374385_00350, C4A76_12800, C4A76_13070, C4A76_00540, C4A76_00535, C4A76_15540, C4A76_17915, C4A76_25315, C4A76_25320, C4A76_25325, GCA_000374385_03286, C4A76_16445, C4A76_16450, C4A76_01335, C4A76_01340, C4A76_01345, C4A76_06860, C4A76_17545, C4A76_24915, C4A76_24920, C4A76_24925, C4A76_24930, C4A76_18545, C4A76_15165, C4A76_15175, C4A76_15180, C4A76_15185, GCA_000374385_04162, C4A76_15345, C4A76_15350, C4A76_05665, C4A76_15690, C4A76_15695, C4A76_15700, C4A76_15705, GCA_000374385_04437, C4A76_15710, C4A76_17065, C4A76_17060, C4A76_17055, GCA_000374385_04732
Mixed, incl. Peptidyl-serine acetylation, and DeoR-type HTH domain: C4A76_23075, C4A76_23070, C4A76_23065, C4A76_23060, GCA_000374385_00349, GCA_000374385_00350, C4A76_12800, C4A76_13070, C4A76_00540, C4A76_00535, C4A76_15540, C4A76_17915, C4A76_25315, C4A76_25320, C4A76_25325, GCA_000374385_03286, C4A76_16445, C4A76_16450, C4A76_01340, C4A76_01345, C4A76_06860, C4A76_17545, C4A76_24915, C4A76_24920, C4A76_24925, C4A76_24930, C4A76_18545, C4A76_15345, C4A76_15350, C4A76_05665, C4A76_15690, C4A76_15695, C4A76_15700, C4A76_15705, GCA_000374385_04437, C4A76_15710
Mixed, incl. Peptidyl-serine acetylation, and DeoR-type HTH domain: C4A76_12800, C4A76_13070, C4A76_00540, C4A76_00535, C4A76_15540, C4A76_17915, C4A76_25315, C4A76_25320, C4A76_25325, GCA_000374385_03286, C4A76_16445, C4A76_16450, C4A76_06860, C4A76_17545, C4A76_24915, C4A76_24920, C4A76_24925, C4A76_24930, C4A76_18545, C4A76_15345, C4A76_15350, C4A76_05665
Mixed, incl. Peptidyl-serine acetylation, and Integron-associated effector binding protein: C4A76_12800, C4A76_13070, C4A76_00540, C4A76_00535, C4A76_15540, C4A76_17915, C4A76_25315, C4A76_25320, C4A76_25325, C4A76_06860, C4A76_17545, C4A76_24915, C4A76_24920, C4A76_24925, C4A76_24930, C4A76_18545, C4A76_05665
Peptidyl-serine acetylation, and Integron-associated effector binding protein: C4A76_12800, C4A76_13070, C4A76_15540, C4A76_17915, C4A76_25315, C4A76_25320, C4A76_25325, C4A76_06860, C4A76_17545, C4A76_18545, C4A76_05665
Peptidyl-serine acetylation: C4A76_12800, C4A76_13070, C4A76_06860, C4A76_17545, C4A76_18545, C4A76_05665
Biotin metabolic process, and Aspartate family amino acid catabolic process: ablA, GCA_000374385_01610, bioC, C4A76_22430, bioF, bioB, bioD, bioA, C4A76_13820, C4A76_13825, ablB, C4A76_06640, C4A76_06645, C4A76_06660
Biotin biosynthesis: bioC, C4A76_22430, bioF, bioB, bioD, bioA
Mostly uncharacterized, incl. Sodium:dicarboxylate symporter, conserved site, and Nitrous oxide reductase accessory protein NosL: C4A76_23075, C4A76_23070, C4A76_23065, C4A76_23060, GCA_000374385_00349, GCA_000374385_00350, C4A76_01340, C4A76_01345, C4A76_15690, C4A76_15695, C4A76_15700, C4A76_15705, GCA_000374385_04437, C4A76_15710
Mixed, incl. Sodium:dicarboxylate symporter, conserved site, and Protein of unknown function DUF350: C4A76_01340, C4A76_01345, C4A76_15690, C4A76_15695, C4A76_15700, C4A76_15705, GCA_000374385_04437, C4A76_15710
Mixed, incl. Nitrous oxide reductase accessory protein NosL, and Oxidoreductase activity, acting on NAD(P)H, quinone or similar compound as acceptor: C4A76_23075, C4A76_23070, C4A76_23065, C4A76_23060, GCA_000374385_00349, GCA_000374385_00350
Mixed, incl. LytTR DNA-binding domain, and NUDIX hydrolase: C4A76_01335, C4A76_15165, C4A76_15175, C4A76_15180, C4A76_15185, GCA_000374385_04162
Mostly uncharacterized, incl. Triphosphoric monoester hydrolase activity, and Peptidase M29, N-terminal: C4A76_02225, C4A76_02230, C4A76_02240, C4A76_02245, C4A76_02250, C4A76_02255, C4A76_02260, C4A76_02270, C4A76_20715, GCA_000374385_00836, GCA_000374385_00838, C4A76_20725, C4A76_20730, GCA_000374385_00841
Mixed, incl. Triphosphoric monoester hydrolase activity, and Cytokinetic process: C4A76_02240, C4A76_02245, C4A76_02250, C4A76_02255, C4A76_02260
Mixed, incl. Phosphodiester glycosidase, and Methane metabolism: C4A76_20715, GCA_000374385_00836, GCA_000374385_00838, C4A76_20725, C4A76_20730, GCA_000374385_00841
Mixed, incl. Glycerol metabolic process, and DUF218 domain: C4A76_12785, C4A76_20600, C4A76_20605, C4A76_17205, C4A76_17200, C4A76_14110, C4A76_14115, C4A76_14120, C4A76_20295, C4A76_24480, C4A76_24475, GCA_000374385_02172, C4A76_24470, C4A76_05850, C4A76_05855, C4A76_05860, C4A76_05865, C4A76_16185, GCA_000374385_02859, C4A76_24130, C4A76_06670, C4A76_06950, GCA_000374385_03519, C4A76_06960, C4A76_06990, C4A76_17620, GCA_000374385_03539, C4A76_17540, C4A76_17535, C4A76_16655, C4A76_15255, GCA_000374385_04278
Mixed, incl. Glycerol metabolic process, and DUF218 domain: C4A76_17205, C4A76_17200, C4A76_14110, C4A76_14115, C4A76_14120, C4A76_24480, C4A76_24475, GCA_000374385_02172, C4A76_24470, C4A76_16185, GCA_000374385_02859, C4A76_06670, C4A76_06950, GCA_000374385_03519, C4A76_06960, C4A76_06990, C4A76_17620, GCA_000374385_03539, C4A76_16655, C4A76_15255, GCA_000374385_04278
Mixed, incl. DegV, and Glycerone kinase activity: C4A76_17205, C4A76_17200, C4A76_24480, C4A76_24475, GCA_000374385_02172, C4A76_24470, C4A76_16185, GCA_000374385_02859, C4A76_16655, C4A76_15255
DegV, and Glycerone kinase activity: C4A76_24480, C4A76_24475, GCA_000374385_02172, C4A76_24470, C4A76_16655
Mixed, incl. Protein of unknown function DUF423, and Peptidase M32, carboxypeptidase Taq: C4A76_14110, C4A76_14115, C4A76_14120, C4A76_06670, C4A76_06950, GCA_000374385_03519, C4A76_06960
Mixed, incl. Integral membrane protein YjbE, and Peptidase S58, DmpA: C4A76_12785, C4A76_20600, C4A76_20605, C4A76_20295, C4A76_05850, C4A76_05855, C4A76_05860, C4A76_05865, C4A76_24130, C4A76_17540, C4A76_17535
Mixed, incl. Integral membrane protein YjbE, and Sulfite exporter TauE/SafE: C4A76_12785, C4A76_20600, C4A76_20605, C4A76_20295, C4A76_17540, C4A76_17535
Mixed, incl. Peptidase S58, DmpA, and Divergent PAP2 family: C4A76_05850, C4A76_05855, C4A76_05860, C4A76_05865, C4A76_24130
Mixed, incl. Membrane raft, and NfeD-like, C-terminal domain: C4A76_02680, C4A76_23525, C4A76_23520, C4A76_23510, GCA_000374385_02332, C4A76_17905, C4A76_21250, C4A76_03330, C4A76_03325, C4A76_03320, C4A76_15765, C4A76_15770, GCA_000374385_04533, GCA_000374385_04534, GCA_000374385_04535, C4A76_21175, C4A76_01085, C4A76_01080, C4A76_01075, C4A76_01070
Mixed, incl. NfeD-like, C-terminal domain, and Membrane raft: C4A76_23525, C4A76_23520, C4A76_23510, GCA_000374385_02332, C4A76_17905, C4A76_03330, C4A76_03325, C4A76_03320, C4A76_15765, C4A76_15770, C4A76_01085, C4A76_01080, C4A76_01075, C4A76_01070
Mixed, incl. NfeD-like, C-terminal domain, and Prohibitin homologues: C4A76_23520, C4A76_03330, C4A76_03325, C4A76_03320, C4A76_01085, C4A76_01080, C4A76_01075, C4A76_01070
Mixed, incl. Lysine catabolic process, and Purine catabolism PurC-like domain: ablA, ablB, C4A76_06640, C4A76_06645, C4A76_06660
Mixed, incl. Regulation of translational initiation, and Inosine triphosphate pyrophosphatase-like: C4A76_02680, C4A76_21250, GCA_000374385_04533, GCA_000374385_04534, GCA_000374385_04535, C4A76_21175
Mostly uncharacterized, incl. Queuosine metabolic process, and Nitrogen fixation: C4A76_12440, selO, scfB, rlmH, C4A76_09905, C4A76_09900, GCA_000374385_02430, C4A76_08555, nrdG, C4A76_10710, GCA_000374385_03026, GCA_000374385_03027, GCA_000374385_03028, GCA_000374385_03029, C4A76_10690, GCA_000374385_03031, C4A76_10685, GCA_000374385_03033, C4A76_10670, GCA_000374385_03037, C4A76_10645, GCA_000374385_03040, C4A76_10640, GCA_000374385_03042, C4A76_10635, C4A76_10630, GCA_000374385_03045, GCA_000374385_03046, nrdJ, GCA_000374385_03048, GCA_000374385_03049, C4A76_10615, GCA_000374385_03051, thyX, GCA_000374385_03053, C4A76_10590, GCA_000374385_03055, GCA_000374385_03056, C4A76_18595, queC, queD, queE, queF, GCA_000374385_04572, C4A76_23395, C4A76_23390
Mostly uncharacterized, incl. Anaerobic ribonucleoside-triphosphate reductase complex, and Pyrimidine deoxyribonucleoside monophosphate metabolic process: C4A76_10710, GCA_000374385_03026, GCA_000374385_03027, GCA_000374385_03028, GCA_000374385_03029, C4A76_10690, GCA_000374385_03031, C4A76_10685, GCA_000374385_03033, C4A76_10670, GCA_000374385_03037, C4A76_10645, GCA_000374385_03040, C4A76_10640, GCA_000374385_03042, C4A76_10635, C4A76_10630, GCA_000374385_03045, GCA_000374385_03046, nrdJ, GCA_000374385_03048, GCA_000374385_03049, C4A76_10615, GCA_000374385_03051, thyX, GCA_000374385_03053, C4A76_10590, GCA_000374385_03055, GCA_000374385_03056
Mixed, incl. Anaerobic ribonucleoside-triphosphate reductase complex, and Pyrimidine deoxyribonucleoside monophosphate metabolic process: GCA_000374385_03037, C4A76_10645, GCA_000374385_03040, C4A76_10640, GCA_000374385_03042, C4A76_10635, C4A76_10630, GCA_000374385_03045, GCA_000374385_03046, nrdJ, GCA_000374385_03048, GCA_000374385_03049, C4A76_10615, GCA_000374385_03051, thyX, GCA_000374385_03053, C4A76_10590, GCA_000374385_03055, GCA_000374385_03056
Mixed, incl. Anaerobic ribonucleoside-triphosphate reductase complex, and Crossover junction endodeoxyribonuclease RuvC: GCA_000374385_03037, C4A76_10645, GCA_000374385_03040, C4A76_10640, GCA_000374385_03042, C4A76_10635, C4A76_10630, GCA_000374385_03045, GCA_000374385_03046, nrdJ, GCA_000374385_03048
Mixed, incl. Crossover junction endodeoxyribonuclease RuvC, and YopX protein: GCA_000374385_03037, C4A76_10645, GCA_000374385_03040, C4A76_10640, GCA_000374385_03042, C4A76_10635
Mixed, incl. Pyrimidine deoxyribonucleoside monophosphate metabolic process, and dephospho-CoA kinase activity: GCA_000374385_03049, C4A76_10615, GCA_000374385_03051, thyX, GCA_000374385_03053, C4A76_10590, GCA_000374385_03055, GCA_000374385_03056
Mixed, incl. tRNA endonuclease-like domain superfamily, and Cro/C1-type helix-turn-helix domain: C4A76_10710, GCA_000374385_03026, GCA_000374385_03027, GCA_000374385_03028, GCA_000374385_03029, C4A76_10690, GCA_000374385_03031, C4A76_10685, GCA_000374385_03033, C4A76_10670
Mixed, incl. tRNA endonuclease-like domain superfamily: GCA_000374385_03029, C4A76_10690, GCA_000374385_03031, C4A76_10685, GCA_000374385_03033
Mixed, incl. Queuosine metabolic process, and Nitrogen fixation: C4A76_12440, selO, scfB, rlmH, C4A76_09905, C4A76_09900, GCA_000374385_02430, C4A76_08555, nrdG, C4A76_18595, queC, queD, queE, queF, GCA_000374385_04572, C4A76_23395, C4A76_23390
Mixed, incl. Queuosine metabolic process, and ATP-cone domain: C4A76_12440, rlmH, C4A76_09905, C4A76_09900, GCA_000374385_02430, C4A76_08555, nrdG, C4A76_18595, queC, queD, queE, queF
Queuosine metabolic process: C4A76_08555, nrdG, queC, queD, queE, queF
